Organism: Homo sapiens
Source: HumanCyc 17.1
This pathway was predicted computationally in this organism.

Steps:
1. H2O + a holo-[acyl-carrier protein] => an apo-[acp] + 4'-phosphopantetheine (EC 3.1.4.14)
   no enzyme is linked to this step in the database
   follows step 2
2. coenzyme A + an apo-[acp] => adenosine 3',5'-bisphosphate + a holo-[acyl-carrier protein] (EC 2.7.8.7)
   enzyme: L-aminoadipate-semialdehyde dehydrogenase-phosphopantetheinyl transferase, encoded by AASDHPPT; located in cytosol. Note: The gene encoding the human 4'-phosphopantetheine transferase, identified by BLAST searches, has been cloned, expressed, and characterized [PMID 12815048]. The human enzyme, which is expressed mainly in the cytosolic compartment in a wide range of tissues, is a monomeric protein. The enzyme is capable of transferring the 4'-phosphopantetheine moiety of coenzyme A to a conserved serine residue in both the acyl carrier protein domain of the human cytosolic multifunctional fatty acid synthase and the acyl carrier protein associated independently with human mitochondria. The human 4'-phosphopantetheine transferase is also capable of phosphopantetheinylation of peptidyl carrier and acyl carrier proteins from prokaryotes, and has been implicated in phosphopantetheinylation of the alpha-aminoadipate semialdehyde dehydrogenase involved in lysine catabolism [PMID 11286508]. In contrast to yeast, which utilizes separate 4'-phosphopantetheine transferases to service each of three different carrier protein substrates, humans appear to utilize a single, broad specificity enzyme for all posttranslational 4'-phosphopantetheinylation reactions [PMID 12815048].
   enzyme: 4'-phosphopantetheinyl transferase, encoded by AASDHPPT; located in cytosol; evidence: experimental, PMID 12815048. Note: The gene encoding the human 4'-phosphopantetheine transferase, identified by BLAST searches, has been cloned, expressed, and characterized [PMID 12815048]. The human enzyme, which is expressed mainly in the cytosolic compartment in a wide range of tissues, is a monomeric protein. The enzyme is capable of transferring the 4'-phosphopantetheine moiety of coenzyme A to a conserved serine residue in both the acyl carrier protein domain of the human cytosolic multifunctional fatty acid synthase and the acyl carrier protein associated independently with human mitochondria. The human 4'-phosphopantetheine transferase is also capable of phosphopantetheinylation of peptidyl carrier and acyl carrier proteins from prokaryotes, and has been implicated in phosphopantetheinylation of the alpha-aminoadipate semialdehyde dehydrogenase involved in lysine catabolism [PMID 11286508]. In contrast to yeast, which utilizes separate 4'-phosphopantetheine transferases to service each of three different carrier protein substrates, humans appear to utilize a single, broad specificity enzyme for all posttranslational 4'-phosphopantetheinylation reactions [PMID 12815048].

Genes (1): AASDHPPT

Pathway name: acyl carrier protein metabolism

Identifier: PWY-6012
Synonyms: ACP metabolism; [acp] metabolism
Pathway class: Protein Modification
Evidence: computational
